Solute transport > carrier-mediated transport > APC superfamily > aromatic amino acid transporter (HAAAP)
Spirodela polyrhiza, MapMan bin assignment (PLAZA 5.0)

Identifier: 24.2.3.8
Parent bin: Solute transport > carrier-mediated transport > APC superfamily

Genes assigned to this bin (2):
- Spipo6G0012100
- Spipo1G0001100
